Organism: Miscanthus sinensis
Source: MapMan bin assignment (PLAZA 5.0)

Genes assigned to this bin (2):
- Misin01G282900
- Misin02G272200

MapMan bin: Chromatin organisation > nucleosome remodeling > SWI/SNF chromatin remodeling complexes > plant-specific components > component G2481-1
Identifier: 12.4.1.3.2
Parent bin: Chromatin organisation > nucleosome remodeling > SWI/SNF chromatin remodeling complexes > plant-specific components
